Pentose phosphate pathway in Rubrobacter tropicus

Class: Carbohydrate degradation. Proteins placed by automatic annotation (unreviewed entries).

Sub-pathway: D-ribose 5-phosphate from D-ribulose 5-phosphate (non-oxidative stage)
Step 1 of 1: ribose-5-phosphate isomerase (EC 5.3.1.6). Genes: rpiA (GBA63_14965, A0A6G8QBH2)
  aldehydo-D-ribose 5-phosphate = D-ribulose 5-phosphate [RHEA:14657]

Sub-pathway: D-glyceraldehyde 3-phosphate and beta-D-fructose 6-phosphate from D-ribose 5-phosphate and D-xylulose 5-phosphate (non-oxidative stage)
Step 2 of 3: transaldolase (EC 2.2.1.2). Genes: tal (GBA63_00300, A0A6G8Q469)
  D-sedoheptulose 7-phosphate + D-glyceraldehyde 3-phosphate = D-erythrose 4-phosphate + beta-D-fructose 6-phosphate [RHEA:17053]

Sub-pathway: D-ribulose 5-phosphate from D-glucose 6-phosphate (oxidative stage)
Step 1 of 3: glucose-6-phosphate dehydrogenase (NADP(+)) (EC 1.1.1.49); glucose-6-phosphate dehydrogenase [NAD(P)(+)] (EC 1.1.1.363). Genes: zwf (GBA63_00315, A0A6G8Q421), zwf (GBA63_05740, A0A6G8Q6X6)
  D-glucose 6-phosphate + NADP(+) = 6-phospho-D-glucono-1,5-lactone + NADPH + H(+) [RHEA:15841]
Step 2 of 3: 6-phosphogluconolactonase (EC 3.1.1.31). Genes: pgl (GBA63_00325, A0A6G8Q458)
  6-phospho-D-glucono-1,5-lactone + H2O = 6-phospho-D-gluconate + H(+) [RHEA:12556]
